Lipopolysaccharide biosynthesis in Pseudomonas wadenswilerensis

Class: Bacterial outer membrane biogenesis. Proteins placed by automatic annotation (unreviewed entries).

Member: 3-deoxy-8-phosphooctulonate synthase (EC 2.5.1.55). Genes: kdsA (CCOS864_04349, A0A380T3R4)
  D-arabinose 5-phosphate + phosphoenolpyruvate + H2O = 3-deoxy-alpha-D-manno-2-octulosonate-8-phosphate + phosphate [RHEA:14053]
Member: Kdo2-lipid IVA acyltransferase (EC 2.3.1.241). Genes: lpxL (CCOS864_01536, A0A380SXU7)
  an alpha-Kdo-(2->4)-alpha-Kdo-(2->6)-lipid IVA + a fatty acyl-[ACP] = an alpha-Kdo-(2->4)-alpha-Kdo-(2->6)-(acyl)-lipid IVA + holo-[ACP] [RHEA:69396]
